Pathway: Mucin type O-glycan biosynthesis - Lutzomyia longipalpis
KEGG pathway lll00512
Organism: Lutzomyia longipalpis (Eukaryotes > Animals > Insects > Diptera)
Projected from a reference pathway through KEGG orthologs, so not all of it need apply to this organism.
Only part of this genome's gene assignments is listed here.
Class: Metabolism > Glycan biosynthesis and metabolism

[Reactions]
- Tn antigen => Thomsen-Friedenreich antigen. UDP-D-galactose + Tn antigen <=> UDP + Thomsen-Friedenreich antigen (R05908, EC 2.4.1.122). Catalysed by glycoprotein-N-acetylgalactosamine 3-beta-galactosyltransferase: 129791352.
